A KEGG organism pathway
Organism: Onthophagus taurus (bull-headed dung beetle) (Eukaryotes > Animals > Insects > Coleoptera)
The steps and any description are KEGG's general ones. This genome's genes are matched to them by orthology.

Reactions:
(Glc)3 (GlcNAc)2 (Man)9 (PP-Dol)1 + Protein asparagine => Dolichyl diphosphate + (Glc)3 (GlcNAc)2 (Man)9 (Asn)1. Protein asparagine + G00008 <=> Dolichyl diphosphate + G00009 (R05976, EC 2.4.99.18). Catalysed by dolichyl-diphosphooligosaccharide---protein glycosyltransferase: Stt3B (111428669), Stt3A (111429475); dolichyl-diphosphooligosaccharide---protein glycosyltransferase subunit 1 (ribophorin I): 111421592, 111425890; dolichyl-diphosphooligosaccharide---protein glycosyltransferase subunit 2 (ribophorin II): OstDelta (111424742); dolichyl-diphosphooligosaccharide---protein glycosyltransferase subunit DAD1/OST2: Dad1 (111421387); dolichyl-diphosphooligosaccharide---protein glycosyltransferase subunit DDOST/WBP1: Ost48 (111420814); dolichyl-diphosphooligosaccharide---protein glycosyltransferase subunit MAGT1/TUSC3: Ostgamma (111414509); oligosaccharyltransferase complex subunit OSTC: 111415905; transmembrane protein 258: kud (111425749); dolichyl-diphosphooligosaccharide--protein glycosyltransferase subunit KCP2: 139431675.
(GlcNAc)2 (Man)9 (Asn)1 => (GlcNAc)2 (Man)8 (Asn)1. H2O + G00011 <=> D-Mannose + G10694 (R06722, EC 3.2.1.209). Catalysed by endoplasmic reticulum Man9GlcNAc2 1,2-alpha-mannosidase: alpha-Man-Ib (111428171).
(GlcNAc)2 (Man)5 (Asn)1 => (GlcNAc)3 (Man)5 (Asn)1. UDP-N-acetyl-D-glucosamine + G00012 <=> UDP + G00013 (R05983, EC 2.4.1.101). Catalysed by alpha-1,3-mannosyl-glycoprotein beta-1,2-N-acetylglucosaminyltransferase: Mgat1 (111420907).
(GlcNAc)3 (Man)5 (Asn)1 => (GlcNAc)3 (Man)3 (Asn)1. G00013 + 2 H2O <=> G00014 + 2 alpha-D-Mannose (R05984, EC 3.2.1.114). Catalysed by alpha-mannosidase II: alpha-Man-IIa (111420892).
(GlcNAc)3 (Man)3 (Asn)1 => (GlcNAc)4 (Man)3 (Asn)1. UDP-N-acetyl-D-glucosamine + G00014 <=> UDP + G00015 (R05985, EC 2.4.1.143). Catalysed by alpha-1,6-mannosyl-glycoprotein beta-1,2-N-acetylglucosaminyltransferase: Mgat2 (111425192), 139432593.
(GlcNAc)4 (Man)3 (Asn)1 => Core fucose. GDP-L-fucose + G00015 <=> GDP + Core fucose (R05988, EC 2.4.1.68). Catalysed by glycoprotein 6-alpha-L-fucosyltransferase: FucT6 (111414587).
(GlcNAc)4 (Man)3 (Xyl)1 (Asn)1 => (GlcNAc)4 (LFuc)1 (Man)3 (Xyl)1 (Asn)1. GDP-L-fucose + G00179 <=> GDP + G13056 (R09318, EC 2.4.1.214). Catalysed by glycoprotein 3-alpha-L-fucosyltransferase: 111424370.
(GlcNAc)3 (Man)3 (Asn)1 => (GlcNAc)3 (LFuc)1 (Man)3 (Asn)1. GDP-L-fucose + G00014 <=> GDP + G10770 (R09319, EC 2.4.1.68). Catalysed by glycoprotein 6-alpha-L-fucosyltransferase: FucT6.
(Gal)1 (GlcNAc)3 (LFuc)1 (Man)3 (Asn)1 => (Gal)1 (GlcNAc)2 (LFuc)1 (Man)3 (Asn)1. G13057 + H2O <=> N-Acetyl-D-glucosamine + G13058 (R09323, EC 3.2.1.52). Catalysed by hexosaminidase: 111414652, 111423498, 111427117.
(GlcNAc)3 (LFuc)1 (Man)3 (Asn)1 => (GlcNAc)3 (LFuc)2 (Man)3. GDP-L-fucose + G10770 <=> GDP + G05477 (R11318, EC 2.4.1.214). Catalysed by glycoprotein 3-alpha-L-fucosyltransferase: 111424370.
(GlcNAc)3 (LFuc)2 (Man)3 => (GlcNAc)2 (LFuc)2 (Man)3 (Asn)1. G05477 + H2O <=> G10920 + N-Acetyl-D-glucosamine (R11317, EC 3.2.1.52). Catalysed by beta-hexosaminidase Fdl: Fdl (111422891).
UDP-N-acetyl-D-glucosamine + N-Acetyl-D-glucosaminyldiphosphodolichol <=> UDP + N,N'-Chitobiosyldiphosphodolichol (R05970, EC 2.4.1.141). Catalysed by beta-1,4-N-acetylglucosaminyltransferase: Alg14 (111425861).
GDP-D-mannose + N,N'-Chitobiosyldiphosphodolichol <=> GDP + G00003 (R05972, EC 2.4.1.142). Catalysed by beta-1,4-mannosyltransferase: Alg1 (111419741).
GDP-D-mannose + G00003 <=> GDP + G00004 (R05973, EC 2.4.1.132). Catalysed by alpha-1,3/alpha-1,6-mannosyltransferase: Alg2 (111414090), 111427649.
UDP-N-acetyl-D-glucosamine + G00015 <=> UDP + G00020 (R05987, EC 2.4.1.145). Catalysed by alpha-1,3-mannosylglycoprotein beta-1,4-N-acetylglucosaminyltransferase A/B: Mgat4a (111429096).
G00005 + GDP-D-mannose <=> G10526 + GDP (R06127, EC 2.4.1.131). Catalysed by alpha-1,2-mannosyltransferase: Alg11 (111421656).
G10526 + GDP-D-mannose <=> G00006 + GDP (R06128, EC 2.4.1.131). Catalysed by alpha-1,2-mannosyltransferase: Alg11.
GDP-D-mannose + G00004 <=> GDP + G00005 (R06238, EC 2.4.1.257). Catalysed by alpha-1,3/alpha-1,6-mannosyltransferase: Alg2, 111427649.
Dolichyl phosphate D-mannose + G00006 <=> Dolichyl phosphate + G10595 (R06258, EC 2.4.1.258). Catalysed by alpha-1,3-mannosyltransferase: Alg3 (111418690).
Dolichyl phosphate D-mannose + G10596 <=> Dolichyl phosphate + G10597 (R06260, EC 2.4.1.260). Catalysed by alpha-1,6-mannosyltransferase: Alg12 (111415243).
Dolichyl phosphate D-mannose + G10597 <=> Dolichyl phosphate + G00007 (R06261, EC 2.4.1.261). Catalysed by alpha-1,2-mannosyltransferase: Alg9 (111424319).

Interactions and regulation (reference wiring, genes placed by orthology):
Mgat1 is linked to alpha-Man-IIa (relation type not given).
alpha-Man-IIa is linked to Mgat2/139432593 [MGAT2] (relation type not given).
111424370 [glycoprotein 3-alpha-L-fucosyltransferase] is linked to Hexo1/111421290 [HEXA_B]/111429463 [HEXA_B] (relation type not given).

Other genes on the map:
111421290: chitooligosaccharidolytic beta-N-acetylglucosaminidase [K12373; EC 3.2.1.52]
Hexo1 (111422113): chitooligosaccharidolytic beta-N-acetylglucosaminidase isoform X2 [K12373; EC 3.2.1.52]
111429463: beta-hexosaminidase subunit beta-like [K12373; EC 3.2.1.52]

This pathway is Various types of N-glycan biosynthesis - Onthophagus taurus (bull-headed dung beetle).
KEGG pathway otu00513
Class: Metabolism > Glycan biosynthesis and metabolism

Modules complete in this genome:
N-glycosylation by oligosaccharyltransferase (M00072)
